L-leucine biosynthesis in Actinomadura mexicana

Class: Amino-acid biosynthesis. Proteins placed by automatic annotation (unreviewed entries).

Sub-pathway: L-leucine from 3-methyl-2-oxobutanoate
Step 1 of 4: 2-isopropylmalate synthase (EC 2.3.3.13). Genes: leuA (SAMN06265355_10664, A0A238YLJ3), leuA (SAMN06265355_10887, A0A238ZYU6)
  3-methyl-2-oxobutanoate + acetyl-CoA + H2O = (2S)-2-isopropylmalate + CoA + H(+) [RHEA:21524]
Step 2 of 4: 3-isopropylmalate dehydratase (EC 4.2.1.33). Genes: leuC (SAMN06265355_106366, A0A238YZS2), leuD (SAMN06265355_106365, A0A238Z0Z3)
  (2R,3S)-3-isopropylmalate = (2S)-2-isopropylmalate [RHEA:32287]
Step 4 of 4: branched-chain-amino-acid transaminase (EC 2.6.1.42). Genes: SAMN06265355_106412 (A0A238Z1L8)
  L-leucine + 2-oxoglutarate = 4-methyl-2-oxopentanoate + L-glutamate [RHEA:18321]
  L-valine + 2-oxoglutarate = 3-methyl-2-oxobutanoate + L-glutamate [RHEA:24813]
  L-isoleucine + 2-oxoglutarate = (S)-3-methyl-2-oxopentanoate + L-glutamate [RHEA:24801]
